# Chromatin organisation > post-translational histone modification > histone lysine methylation > class-IV histone methyltransferase (ATXR)

Organism: Marchantia polymorpha
Source: MapMan bin assignment (PLAZA 5.0)

Genes assigned to this bin (1):
- Mapoly0133s0013

Identifier: 12.3.3.5
Parent bin: Chromatin organisation > post-translational histone modification > histone lysine methylation
